# MFAP2
Organism: Callithrix jacchus

Receptors in cell-cell communication lists:
- NOTCH1: listed by ConnectomeDB2025; inferred from the human pair; PMID 16492672